FMN biosynthesis in Rheinheimera salexigens

Class: Cofactor biosynthesis. Proteins placed by automatic annotation (unreviewed entries).

Sub-pathway: FMN from riboflavin (ATP route)
Step 1 of 1: riboflavin kinase (EC 2.7.1.26); FAD synthase (EC 2.7.7.2). Genes: BI198_14980 (A0A1E7Q991)
  riboflavin + ATP = FMN + ADP + H(+) [RHEA:14357]
  FMN + ATP + H(+) = FAD + diphosphate [RHEA:17237]
